Galactose metabolism in Leptospira sarikeiensis

Class: Carbohydrate metabolism. Proteins placed by automatic annotation (unreviewed entries).

Member: UDP-glucose 4-epimerase (EC 5.1.3.2). Genes: galE (EHQ64_15465, A0A4R9K2R5)
  UDP-alpha-D-glucose = UDP-alpha-D-galactose [RHEA:22168]
